One subsystem of AGORA2 Blautia producta ERR171261, a genome-scale metabolic model of Blautia producta ERR171261, version 2.01: 7 reactions and 18 genes.

1. inositol 2 dehydrogenase, EC 1.1.1.18
   myo-inositol + NAD+ -> 2-Inosose + H+ + NADH  (cytosol)
   Genes: ERR171261.contigs.RAST.CDS.128 or ERR171261.contigs.RAST.CDS.4702 or ERR171261.contigs.RAST.CDS.3114 or ERR171261.contigs.RAST.CDS.1319 or ERR171261.contigs.RAST.CDS.5015 or ERR171261.contigs.RAST.CDS.3282 or ERR171261.contigs.RAST.CDS.4704 or ERR171261.contigs.RAST.CDS.1616 or ERR171261.contigs.RAST.CDS.5019 or ERR171261.contigs.RAST.CDS.2529

2. 2-Inosose dehydratase, EC 4.2.1.44
   2-Inosose -> D-2,3-Diketo 4-deoxy-epi-inositol + H2O  (cytosol)
   Genes: ERR171261.contigs.RAST.CDS.2520 or ERR171261.contigs.RAST.CDS.2526 or ERR171261.contigs.RAST.CDS.3117 or ERR171261.contigs.RAST.CDS.5020

3. D-2,3-Diketo 4-deoxy-epi-inositol dehydratase, EC 3.7.1
   D-2,3-Diketo 4-deoxy-epi-inositol + H2O -> 2-deoxy-5-keto-D-gluconic acid + H+  (cytosol)
   Genes: ERR171261.contigs.RAST.CDS.1302

4. 5-deoxy-glucuronate isomerase (EC 5.3.1.-), EC 5.3.1.30
   5-Deoxy glucuronic acid <-> 2-deoxy-5-keto-D-gluconic acid  (cytosol)
   Genes: ERR171261.contigs.RAST.CDS.1303

5. 2-Deoxy-5-Keto-D-gluconate kinase, EC 2.7.1.92
   ATP + 2-deoxy-5-keto-D-gluconic acid -> ADP + 6-phosphonato-5-dehydro-2-deoxy-D-gluconate(3-) + H+  (cytosol)
   Genes: ERR171261.contigs.RAST.CDS.1303 and ERR171261.contigs.RAST.CDS.1301

6. 2-Deoxy-5-keto-D-gluconate 6-phosphate aldolase, EC 4.1.2.29
   6-phosphonato-5-dehydro-2-deoxy-D-gluconate(3-) -> Dihydroxyacetone phosphate + 3-oxopropanoate  (cytosol)
   Genes: ERR171261.contigs.RAST.CDS.2517

7. D-2,3-Dikety 4-deoxy-epi-inisitol dehydratase, EC 3.7.1.22
   D-2,3-Diketo 4-deoxy-epi-inositol + H2O -> 5-Deoxy glucuronic acid + H+  (cytosol)
   Genes: ERR171261.contigs.RAST.CDS.1302

Subsystem: Inositol phosphate metabolism